A KEGG organism pathway
Organism: Methylocystis heyeri (Prokaryotes > Bacteria > Alphaproteobacteria > Methylocystis)
Projected from a reference pathway through KEGG orthologs, so not all of it need apply to this organism.
Only part of this genome's gene assignments is listed here.

## Genes
* H2LOC_017785: DNA-directed RNA polymerase subunit alpha [K03040; EC 2.7.7.6]
* rpoB (H2LOC_017955): DNA-directed RNA polymerase subunit beta [K03043; EC 2.7.7.6]
* rpoC (H2LOC_017950): DNA-directed RNA polymerase subunit beta' [K03046; EC 2.7.7.6]
* H2LOC_003335: DNA-directed RNA polymerase subunit omega [K03060; EC 2.7.7.6]

Name of this pathway: RNA polymerase - Methylocystis heyeri
KEGG pathway mhey03020
Class: Genetic Information Processing > Transcription
